GDP-alpha-D-mannose biosynthesis in Babesia bovis

Class: Nucleotide-sugar biosynthesis. Proteins placed by automatic annotation (unreviewed entries).

Sub-pathway: alpha-D-mannose 1-phosphate from D-fructose 6-phosphate
Step 1 of 2: mannose-6-phosphate isomerase (EC 5.3.1.8). Genes: BBOV_III009640 (A7APN6), BBOV_III009640 (S6BKF9)
  D-mannose 6-phosphate = D-fructose 6-phosphate [RHEA:12356]
Step 2 of 2: phosphomannomutase (EC 5.4.2.8). Genes: BBOV_IV009850 (A7AS20)
  alpha-D-mannose 1-phosphate = D-mannose 6-phosphate [RHEA:11140]

Not placed at a step:
Other members. Genes: BBOV_II006730 (A7AUL2)
